A KEGG organism pathway
Organism: Molossus molossus (Pallas's mastiff bat) (Eukaryotes > Animals > Mammals > Chiroptera)
The steps and any description are KEGG's general ones. This genome's genes are matched to them by orthology.

## Interactions and regulation (reference wiring, genes placed by orthology)
Key: -> activation, -| inhibition, => induced expression, =| repressed expression, --- binding, -+- dissociation, ..> indirect effect, -/- lost interaction, ... state change.
GSK3B -| CCND1/CCND2/CCND3 (phosphorylation)
the complex of RBL1 + E2F5 + TFDP1/TFDP2 =| MYC
MYC -| ZBTB17
ZBTB17 => 118630258 [CDKN2B]
118630258 [CDKN2B] -| the complex of CDK4/CDK6 + CCND1/CCND2/CCND3
the complex of CDK4/CDK6 + CCND1/CCND2/CCND3 -| RBL1/RBL2; RB1 (phosphorylation)
RBL1/RBL2 -+- the complex of TFDP1/TFDP2 + E2F5
RB1 -+- the complex of TFDP1/TFDP2 + E2F1/E2F2/E2F3
the complex of TFDP1/TFDP2 + E2F1/E2F2/E2F3 => CCNE2/CCNE1
the complex of SMAD4 + SMAD2/SMAD3 => 118630258 [CDKN2B]; CDKN1A
the complex of SMAD4 + SMAD2/SMAD3 =| MYC
CDKN1A -| the complex of CDK4/CDK6 + CCND1/CCND2/CCND3; the complex of CDK2 + CCNE2/CCNE1; the complex of CDK2 + CCNA2/CCNA1
the complex of CDK2 + CCNE2/CCNE1 -| CDKN1B/CDKN1C; RB1 (phosphorylation)
CDKN1B/CDKN1C --- the complex of CDK4/CDK6 + CCND1/CCND2/CCND3
CDKN1B/CDKN1C -| the complex of CDK2 + CCNA2/CCNA1
the complex of CDK2 + CCNA2/CCNA1 -| CDC6; RB1; E2F1/E2F2/E2F3; FZR1 (phosphorylation)
TGFB1/TGFB2/TGFB3 -> SMAD2/SMAD3 (indirect effect)
the complex of SKP1 group (SKP1, CUL1, RBX1, 118621712 [SKP1], 118638347 [SKP1], 118618357 [RBX1]) + SKP2 -| CDKN1B/CDKN1C; CDKN1A (ubiquitination)
118629860 [CDKN2A] -| MDM2
MDM2 -| RB1; TP53
TP53 => CDKN1A; GADD45B/GADD45A/GADD45G; SFN
GADD45B/GADD45A/GADD45G -> PCNA
GADD45B/GADD45A/GADD45G -| CCNB1/CCNB2/CCNB3
PCNA -| the complex of CDK4/CDK6 + CCND1/CCND2/CCND3
SFN -| CCNB1/CCNB2/CCNB3
EP300/CREBBP -> TP53
PRKDC -> TP53 (phosphorylation)
ATM/ATR -> TP53; CHEK1/CHEK2 (phosphorylation)
CHEK1/CHEK2 -> TP53 (phosphorylation)
CHEK1/CHEK2 -| CDC25A; CDC25B/CDC25C (phosphorylation)
CDC25A -> CDK4/CDK6; CDK2; CDK1 (dephosphorylation)
CDC25B/CDC25C -> CDK1 (dephosphorylation)
TTK -> MAD1L1 (phosphorylation)
MAD1L1 -> MAD2L1/MAD2L2
118629860 [CDKN2A] -| the complex of CDK4/CDK6 + CCND1/CCND2/CCND3
CDKN2C -| the complex of CDK4/CDK6 + CCND1/CCND2/CCND3
CDKN2D -| the complex of CDK4/CDK6 + CCND1/CCND2/CCND3
BUB1 --- BUB3
YWHAB group (YWHAB, YWHAQ, YWHAZ, YWHAE, YWHAH, YWHAG, 118627272 [YWHAB_Q_Z], 118635359 [YWHAB_Q_Z], 118636127 [YWHAB_Q_Z], 118617540 [YWHAE]) --- CDC25B/CDC25C
the complex of BUB1B + MAD2L1/MAD2L2 + BUB3 -| ANAPC1 group (ANAPC1, ANAPC2, CDC27, ANAPC4, ANAPC5, CDC16, ANAPC7, CDC23, ANAPC10, ANAPC11, CDC26, ANAPC13, ANAPC15, ANAPC16, 118638149 [APC15], 118625725 [APC16])
the complex of CDC20 + ANAPC1 group -| PTTG1 (ubiquitination)
the complex of CDC20 + ANAPC1 group -> the complex of FZR1 + ANAPC1 group (indirect effect)
PTTG1 -| ESPL1
ESPL1 -| the complex of SMC3 + STAG1/STAG2 + RAD21 + SMC1A/SMC1B
the complex of FZR1 + ANAPC1 group -| PLK1 (ubiquitination)
PLK1 -> CDC25B/CDC25C (phosphorylation)
PLK1 -| PKMYT1 (phosphorylation)
PKMYT1 -| CDK1 (phosphorylation)
the complex of CDK7/118622352 [CDK7] + CCNH -> CDK1; CDK2 (phosphorylation)
the complex of CDK1 + CCNA2/CCNA1 phosphorylates RB1
the complex of CDK1 + CCNB1/CCNB2/CCNB3 -> PLK1 (phosphorylation)
the complex of SKP1 group + SKP2 -| the complex of CDK2 + CCNE2/CCNE1 (ubiquitination)
ABL1 --- RB1
HDAC2/HDAC1/118624162 [HDAC1_2] --- RB1
WEE2/WEE1 -| CDK1 (phosphorylation)
the complex of FBXO5 + ANAPC1 group -| FZR1
CDC14B/CDC14A -> the complex of FZR1 + ANAPC1 group (dephosphorylation)
TP53 =| CDKN1A
CDKN1A -| FBXO5 (indirect effect)

## Genes
FZR1 (118615128): fizzy-related protein homolog isoform X1 [K03364]
CDC25C (118615143): M-phase inducer phosphatase 3 isoform X1 [K05867; EC 3.1.3.48]
CDC23 (118615179): cell division cycle protein 23 homolog isoform X1 [K03355]
CDKN2D (118615324): cyclin-dependent kinase 4 inhibitor D [K06623]
ESCO2 (118615342): N-acetyltransferase ESCO2 [K11268; EC 2.3.1.-]
MAD1L1 (118615422): mitotic spindle assembly checkpoint protein MAD1 isoform X1 [K06679]
PTTG1 (118615473): securin isoform X1 [K06635]
GADD45B (118615490): growth arrest and DNA damage-inducible protein GADD45 beta [K04402]
CCNA2 (118615544): cyclin-A2 [K06627]
SKP1 (118615636): S-phase kinase-associated protein 1 isoform X1 [K03094]
MAD2L1 (118615835): mitotic spindle assembly checkpoint protein MAD2A [K02537]
ANAPC10 (118615949): anaphase-promoting complex subunit 10 isoform X1 [K03357]
ATR (118616826): serine/threonine-protein kinase ATR isoform X1 [K06640; EC 2.7.11.1]
118617540: LOW QUALITY PROTEIN: 14-3-3 protein epsilon-like [K06630]
GSK3B (118617870): glycogen synthase kinase-3 beta isoform X1 [K03083; EC 2.7.11.26]
SMAD4 (118618177): mothers against decapentaplegic homolog 4 isoform X1 [K04501]
CDC25B (118618281): M-phase inducer phosphatase 2 isoform X1 [K05866; EC 3.1.3.48]
YWHAB (118618301): 14-3-3 protein beta/alpha [K16197]
ESCO1 (118618313): N-acetyltransferase ESCO1 [K11268; EC 2.3.1.-]
118618357: E3 ubiquitin-protein ligase RBX1-like [K03868; EC 2.3.2.32]
RBL1 (118618625): retinoblastoma-like protein 1 isoform X1 [K04681]
SMAD2 (118618734): mothers against decapentaplegic homolog 2 isoform X1 [K04500]
E2F1 (118618748): transcription factor E2F1 [K17454]
MCM2 (118618828): DNA replication licensing factor MCM2 isoform X1 [K02540; EC 5.6.2.3]
PCNA (118618985): proliferating cell nuclear antigen isoform X1 [K04802]
NDC80 (118619066): kinetochore protein NDC80 homolog [K11547]
CUL1 (118619799): cullin-1 [K03347]
CDK6 (118620055): cyclin-dependent kinase 6 [K02091; EC 2.7.11.22]
DBF4 (118620136): protein DBF4 homolog A isoform X1 [K06629]
ORC5 (118620248): origin recognition complex subunit 5 isoform X1 [K02607]
WEE2 (118620498): wee1-like protein kinase 2 [K06632; EC 2.7.11.1]
PPP2R5D (118620823): serine/threonine-protein phosphatase 2A 56 kDa regulatory subunit delta isoform [K11584]
CCND3 (118621102): G1/S-specific cyclin-D3 isoform X1 [K10152]
MCM3 (118621149): DNA replication licensing factor MCM3 [K02541; EC 5.6.2.3]
FBXO5 (118621155): F-box only protein 5 isoform X1 [K10292]
MAD2L1BP (118621201): MAD2L1-binding protein [K26093]
HDAC2 (118621643): histone deacetylase 2 [K06067; EC 3.5.1.98]
118621712: S-phase kinase-associated protein 1-like [K03094]
TTK (118621755): dual specificity protein kinase TTK isoform X1 [K08866; EC 2.7.12.1]
CDKN1A (118621843): cyclin-dependent kinase inhibitor 1 [K06625]
ORC3 (118621909): origin recognition complex subunit 3 isoform X1 [K02605]
PDS5B (118622245): sister chromatid cohesion protein PDS5 homolog B isoform X1 [K11267]
118622352: LOW QUALITY PROTEIN: cyclin-dependent kinase 7-like [K02202; EC 2.7.11.22, 2.7.11.23]
RB1 (118622512): retinoblastoma-associated protein isoform X1 [K06618]
TFDP1 (118622538): transcription factor Dp-1 isoform X1 [K04683]
CDC16 (118622830): cell division cycle protein 16 homolog isoform X1 [K03353]
PPP2CB (118622832): serine/threonine-protein phosphatase 2A catalytic subunit beta isoform [K04382; EC 3.1.3.16]
CCNA1 (118622835): cyclin-A1 [K06627]
MDM2 (118623649): E3 ubiquitin-protein ligase Mdm2 isoform X1 [K06643; EC 2.3.2.27]
MCM5 (118624011): DNA replication licensing factor MCM5 [K02209; EC 5.6.2.3]
118624162: histone deacetylase 2-like [K06067; EC 3.5.1.98]
ESPL1 (118624167): separin [K02365; EC 3.4.22.49]
CDK4 (118624208): cyclin-dependent kinase 4 isoform X1 [K02089; EC 2.7.11.22]
EP300 (118624243): histone acetyltransferase p300 isoform X1 [K04498; EC 2.3.1.48]
CDKN1B (118624260): cyclin-dependent kinase inhibitor 1B [K06624]
DDX11 (118624302): ATP-dependent DNA helicase DDX11 [K11273; EC 5.6.2.7]
RBX1 (118624414): E3 ubiquitin-protein ligase RBX1 [K03868; EC 2.3.2.32]
CDK2 (118624453): cyclin-dependent kinase 2 isoform X1 [K02206; EC 2.7.11.22]
CCND2 (118624468): G1/S-specific cyclin-D2 [K10151]
PPP2R5E (118624718): serine/threonine-protein phosphatase 2A 56 kDa regulatory subunit epsilon isoform isoform X1 [K11584]
ORC4 (118625256): origin recognition complex subunit 4 isoform X1 [K02606]
ORC2 (118625309): origin recognition complex subunit 2 isoform X1 [K02604]
MCM6 (118625580): DNA replication licensing factor MCM6 [K02542; EC 5.6.2.3]
118625725: anaphase-promoting complex subunit 16-like [K25229]
E2F2 (118626004): transcription factor E2F2 isoform X1 [K09389]
PDS5A (118626030): sister chromatid cohesion protein PDS5 homolog A isoform X1 [K11267]
SFN (118626275): 14-3-3 protein sigma [K06644]
CDC7 (118626313): cell division cycle 7-related protein kinase isoform X1 [K02214; EC 2.7.11.1]
CDKN2C (118626383): cyclin-dependent kinase 4 inhibitor C [K06622]
MAD2L2 (118626397): mitotic spindle assembly checkpoint protein MAD2B [K13728]
E2F3 (118626466): transcription factor E2F3 isoform X1 [K06620]
ZBTB17 (118626582): zinc finger and BTB domain-containing protein 17 isoform X1 [K10500]
CDC20 (118626605): cell division cycle protein 20 homolog [K03363]
HDAC1 (118626632): histone deacetylase 1 isoform X1 [K06067; EC 3.5.1.98]
ORC1 (118626708): origin recognition complex subunit 1 isoform X1 [K02603]
GADD45A (118627118): growth arrest and DNA damage-inducible protein GADD45 alpha [K04402]
118627272: LOW QUALITY PROTEIN: 14-3-3 protein zeta/delta-like [K16197]
PPP2R1B (118627487): serine/threonine-protein phosphatase 2A 65 kDa regulatory subunit A beta isoform isoform X1 [K03456]
ANAPC15 (118627612): anaphase-promoting complex subunit 15 isoform X1 [K25228]
WEE1 (118628124): wee1-like protein kinase [K06632; EC 2.7.11.1]
CDCA5 (118628247): sororin [K17390]
CCND1 (118628257): G1/S-specific cyclin-D1 [K04503]
PPP2R5B (118628352): serine/threonine-protein phosphatase 2A 56 kDa regulatory subunit beta isoform isoform X1 [K11584]
ATM (118628940): serine-protein kinase ATM isoform X1 [K04728; EC 2.7.11.1]
KNL1 (118628947): kinetochore scaffold 1 isoform X1 [K11542]
ANAPC2 (118629440): anaphase-promoting complex subunit 2 [K03349]
ABL1 (118629546): tyrosine-protein kinase ABL1 isoform X1 [K06619; EC 2.7.10.2]
CDC14B (118629614): dual specificity protein phosphatase CDC14B isoform X1 [K06639; EC 3.1.3.16, 3.1.3.48]
CDC26 (118629713): anaphase-promoting complex subunit CDC26 [K03359]
118629860: cyclin-dependent kinase inhibitor 2A [K06621]
118630258: cyclin-dependent kinase 4 inhibitor B [K04685]
BUB1 (118630505): mitotic checkpoint serine/threonine-protein kinase BUB1 isoform X1 [K02178; EC 2.7.11.1]
ANAPC1 (118630618): anaphase-promoting complex subunit 1 isoform X1 [K03348]
YWHAQ (118631194): 14-3-3 protein theta [K16197]
PPP2R5C (118631218): serine/threonine-protein phosphatase 2A 56 kDa regulatory subunit gamma isoform isoform X1 [K11584]
YWHAZ (118631396): 14-3-3 protein zeta/delta [K16197]
CCNE2 (118631401): G1/S-specific cyclin-E2 isoform X1 [K06626]
RAD21 (118631498): double-strand-break repair protein rad21 homolog isoform X1 [K06670]
MYC (118631560): myc proto-oncogene protein [K04377]
MTBP (118631564): Mdm2-binding protein [K26116]
E2F5 (118631811): transcription factor E2F5 [K04682]
MCM4 (118631853): DNA replication licensing factor MCM4 [K02212; EC 5.6.2.3]
PRKDC (118631854): DNA-dependent protein kinase catalytic subunit [K06642; EC 2.7.11.1]
SMC3 (118632186): structural maintenance of chromosomes protein 3 isoform X1 [K06669]
ANAPC16 (118632228): anaphase-promoting complex subunit 16 [K25229]
CDK1 (118632413): cyclin-dependent kinase 1 isoform X1 [K02087; EC 2.7.11.22, 2.7.11.23]
BUB3 (118632548): mitotic checkpoint protein BUB3 isoform X1 [K02180]
WAPL (118632789): wings apart-like protein homolog isoform X1 [K25163]
STAG1 (118633057): cohesin subunit SA-1 isoform X1 [K06671]
CDC25A (118633065): M-phase inducer phosphatase 1 isoform X1 [K06645; EC 3.1.3.48]
ANAPC13 (118633221): anaphase-promoting complex subunit 13 [K12456]
SGO1 (118633293): shugoshin 1 isoform X1 [K11580]
TGFB3 (118633354): transforming growth factor beta-3 proprotein [K13377]
TFDP2 (118633625): transcription factor Dp-2 isoform X1 [K09392]
YWHAE (118633880): 14-3-3 protein epsilon isoform X1 [K06630]
CDC27 (118633961): cell division cycle protein 27 homolog isoform X1 [K03350]
AURKB (118634179): aurora kinase B isoform X1 [K11479; EC 2.7.11.1]
ANAPC11 (118634180): anaphase-promoting complex subunit 11 [K03358]
DBF4B (118634306): protein DBF4 homolog B [K06629]
CDC6 (118634432): cell division control protein 6 homolog [K02213]
TP53 (118634552): cellular tumor antigen p53 isoform X1 [K04451]
BUB1B (118634820): mitotic checkpoint serine/threonine-protein kinase BUB1 beta isoform X1 [K06637; EC 2.7.11.1]
118635359: 14-3-3 protein zeta/delta-like [K16197]
SMC1A (118635659): structural maintenance of chromosomes protein 1A isoform X1 [K06636]
STAG2 (118635863): cohesin subunit SA-2 isoform X1 [K06671]
HDAC8 (118635895): histone deacetylase 8 isoform X1 [K11405; EC 3.5.1.98]
ATRX (118635926): transcriptional regulator ATRX isoform X1 [K10779]
118636127: LOW QUALITY PROTEIN: 14-3-3 protein beta/alpha-like [K16197]
118636159: LOW QUALITY PROTEIN: serine/threonine-protein phosphatase 2A 56 kDa regulatory subunit delta isoform-like [K11584]
CCNB3 (118636318): G2/mitotic-specific cyclin-B3 [K21771]
CDC14A (118637227): dual specificity protein phosphatase CDC14A isoform X1 [K06639; EC 3.1.3.16, 3.1.3.48]
PPP2R5A (118637920): serine/threonine-protein phosphatase 2A 56 kDa regulatory subunit alpha isoform isoform X1 [K11584]
118638149: anaphase-promoting complex subunit 15 [K25228]
PPP2R1A (118638301): serine/threonine-protein phosphatase 2A 65 kDa regulatory subunit A alpha isoform [K03456]
118638347: S-phase kinase-associated protein 1-like [K03094]
SMAD3 (118638472): mothers against decapentaplegic homolog 3 [K23605]
TGFB1 (118638486): transforming growth factor beta-1 proprotein [K13375]
CDT1 (118638976): DNA replication factor Cdt1 [K10727]
CCNE1 (118639006): G1/S-specific cyclin-E1 [K06626]
ORC6 (118639308): origin recognition complex subunit 6 [K02608]
ANAPC4 (118639369): anaphase-promoting complex subunit 4 [K03351]
RBL2 (118639540): retinoblastoma-like protein 2 [K16332]
CCNB2 (118639800): G2/mitotic-specific cyclin-B2 isoform X1 [K21770]
CHEK2 (118639835): serine/threonine-protein kinase Chk2 isoform X1 [K06641; EC 2.7.11.1]
CHEK1 (118639911): serine/threonine-protein kinase Chk1 [K02216; EC 2.7.11.1]
ANAPC7 (118640020): anaphase-promoting complex subunit 7 isoform X1 [K03354]
YWHAH (118640091): 14-3-3 protein eta [K16198]
ANAPC5 (118640200): LOW QUALITY PROTEIN: anaphase-promoting complex subunit 5 [K03352]
CDC45 (118640342): cell division control protein 45 homolog [K06628]
TGFB2 (118640680): transforming growth factor beta-2 proprotein isoform X1 [K13376]
TICRR (118641023): treslin [K26117]
SMC1B (118641137): structural maintenance of chromosomes protein 1B isoform X1 [K06636]
NIPBL (118641518): nipped-B-like protein isoform X1 [K06672]
CREBBP (118641604): CREB-binding protein isoform X1 [K04498; EC 2.3.1.48]
MCM7 (118641640): DNA replication licensing factor MCM7 isoform X1 [K02210; EC 5.6.2.3]
CCNB1 (118641687): G2/mitotic-specific cyclin-B1 isoform X1 [K05868]
SKP2 (118641733): S-phase kinase-associated protein 2 isoform X1 [K03875]
TRIP13 (118641791): pachytene checkpoint protein 2 homolog isoform X1 [K22399]
PKMYT1 (118641905): membrane-associated tyrosine- and threonine-specific cdc2-inhibitory kinase [K06633; EC 2.7.11.1]
YWHAG (118642351): LOW QUALITY PROTEIN: 14-3-3 protein gamma [K16198]
PLK1 (118642717): serine/threonine-protein kinase PLK1 [K06631; EC 2.7.11.21]
CDK7 (118642719): cyclin-dependent kinase 7 [K02202; EC 2.7.11.22, 2.7.11.23]
CCNH (118642905): cyclin-H isoform X1 [K06634]
CDKN1C (118643195): cyclin-dependent kinase inhibitor 1C isoform X1 [K09993]
GADD45G (118643440): growth arrest and DNA damage-inducible protein GADD45 gamma [K04402]
MAU2 (118643616): MAU2 chromatid cohesion factor homolog isoform X1 [K11266]
PPP2CA (118643693): serine/threonine-protein phosphatase 2A catalytic subunit alpha isoform [K04382; EC 3.1.3.16]
118643702: LOW QUALITY PROTEIN: pachytene checkpoint protein 2 homolog [K22399]

Name of this pathway: Cell cycle - Molossus molossus (Pallas's mastiff bat)
KEGG pathway mmf04110
Class: Cellular Processes > Cell growth and death

Mitotic cell cycle progression is accomplished through a reproducible sequence of events, DNA replication (S phase) and mitosis (M phase) separated temporally by gaps known as G1 and G2 phases. Cyclin-dependent kinases (CDKs) are key regulatory enzymes, each consisting of a catalytic CDK subunit and an activating cyclin subunit. CDKs regulate the cell's progression through the phases of the cell cycle by modulating the activity of key substrates. Downstream targets of CDKs include transcription factor E2F and its regulator Rb. Precise activation and inactivation of CDKs at specific points in the cell cycle are required for orderly cell division. Cyclin-CDK inhibitors (CKIs), such as p16Ink4a, p15Ink4b, p27Kip1, and p21Cip1, are involved in the negative regulation of CDK activities, thus providing a pathway through which the cell cycle is negatively regulated. Eukaryotic cells respond to DNA damage by activating signaling pathways that promote cell cycle arrest and DNA repair. In response to DNA damage, the checkpoint kinase ATM phosphorylates and activates Chk2, which in turn directly phosphorylates and activates p53 tumor suppressor protein. p53 and its transcriptional targets play an important role in both G1 and G2 checkpoints. ATR-Chk1-mediated protein degradation of Cdc25A protein phosphatase is also a mechanism conferring intra-S-phase checkpoint activation.

## Related pathways
DNA replication; MAPK signaling pathway; Ubiquitin mediated proteolysis; Apoptosis
